Oxidative Phosphorylation in Chitinophaga arvensicola DSM 3695
Subsystem of EMBL GEMs Chitinophaga arvensicola DSM 3695, a genome-scale metabolic model of Chitinophaga arvensicola DSM 3695. It holds 16 reactions and 25 genes.
The model file names no subsystems; reactions are grouped by the subsystem or pathway that their identifiers have in BiGG, VMH, KEGG or MetaCyc, so a group may be only a fragment of its pathway.

1. Calcium transport via ABC system (CA2abc), EC 3.6.3.8
   ATP [cytosol] + H2O [cytosol] + Calcium [extracellular space] -> ADP [cytosol] + Calcium [cytosol] + H+ [cytosol] + Phosphate [cytosol]
   Genes: WP_089901924.1

2. Glucose dehydrogenase (ubiquinone-8 as acceptor) (GLCDe)
   Ubiquinone-8 [cytosol] + D-Glucose [extracellular space] + H2O [extracellular space] -> Ubiquinol-8 [cytosol] + D-Gluconate [extracellular space] + H+ [extracellular space]
   Genes: WP_089896256.1

3. Glucose dehydrogenase (ubiquinone-8 as acceptor) (periplasm) (GLCDpp)
   Ubiquinone-8 [cytosol] + D-Glucose [periplasm] + H2O [periplasm] -> Ubiquinol-8 [cytosol] + D-Gluconate [periplasm] + H+ [periplasm]
   Genes: WP_089896256.1 or WP_089901469.1 or WP_089904022.1

4. L-Lactate dehydrogenase (ubiquinone) (L_LACD2), EC 1.1.2.3
   L-Lactate + Ubiquinone-8 -> Pyruvate + Ubiquinol-8  (cytosol)
   Genes: WP_089889967.1 and WP_089891511.1 and WP_089897334.1

5. Pyruvate oxidase (POX)
   H2O + Pyruvate + Ubiquinone-8 -> Acetate + CO2 + Ubiquinol-8  (cytosol)
   Genes: WP_089890504.1

6. L-Lactate dehydrogenase (menaquinone) (L_LACD3), EC 1.1.2.3
   L-Lactate + Menaquinone 8 -> Menaquinol 8 + Pyruvate  (cytosol)
   Genes: WP_089889967.1 and WP_089891511.1 and WP_089897334.1

7. NADH dehydrogenase (menaquinone-8 & 0 protons) (NADH10)
   H+ + Menaquinone 8 + Nicotinamide adenine dinucleotide - reduced -> Menaquinol 8 + Nicotinamide adenine dinucleotide  (cytosol)
   Genes: WP_089903066.1

8. NADH dehydrogenase (ubiquinone-8 ) (NADH5)
   H+ + Nicotinamide adenine dinucleotide - reduced + Ubiquinone-8 -> Nicotinamide adenine dinucleotide + Ubiquinol-8  (cytosol)
   Genes: WP_089903066.1

9. NADPH Quinone Reductase (Ubiquinone-8) (NADPHQR2)
   H+ + Nicotinamide adenine dinucleotide phosphate - reduced + Ubiquinone-8 -> Nicotinamide adenine dinucleotide phosphate + Ubiquinol-8  (cytosol)
   Genes: WP_089903916.1

10. NAD transhydrogenase (NADTRHD), EC 1.6.1.3
   Nicotinamide adenine dinucleotide + Nicotinamide adenine dinucleotide phosphate - reduced -> Nicotinamide adenine dinucleotide - reduced + Nicotinamide adenine dinucleotide phosphate  (cytosol)
   Genes: (WP_089902173.1 and WP_089902179.1) or (WP_089902173.1 and WP_089902176.1 and WP_089902179.1)

11. QRr
   H+ + Nicotinamide adenine dinucleotide phosphate - reduced + Ubiquinone -> Nicotinamide adenine dinucleotide phosphate + Ubiquinol  (cytosol)
   Genes: WP_089891818.1

12. NAD(P) transhydrogenase (THD2), EC 1.6.1.1
   Nicotinamide adenine dinucleotide - reduced [cytosol] + Nicotinamide adenine dinucleotide phosphate [cytosol] + 2 H+ [extracellular space] -> 2 H+ [cytosol] + Nicotinamide adenine dinucleotide [cytosol] + Nicotinamide adenine dinucleotide phosphate - reduced [cytosol]
   Genes: WP_089902173.1 and WP_089902179.1

13. NAD(P) transhydrogenase (periplasm) (THD2pp), EC 1.6.1.1
   Nicotinamide adenine dinucleotide - reduced [cytosol] + Nicotinamide adenine dinucleotide phosphate [cytosol] + 2 H+ [periplasm] -> 2 H+ [cytosol] + Nicotinamide adenine dinucleotide [cytosol] + Nicotinamide adenine dinucleotide phosphate - reduced [cytosol]
   Genes: WP_089902173.1 and WP_089902179.1

14. Thioredoxin reductase (NADPH) (TRDR), EC 1.8.1.9
   H+ + Nicotinamide adenine dinucleotide phosphate - reduced + Oxidized thioredoxin -> Nicotinamide adenine dinucleotide phosphate + Reduced thioredoxin  (cytosol)
   Genes: WP_089891246.1 or WP_089893656.1 or WP_089897116.1 or WP_089899100.1 or WP_089900854.1 or WP_089901509.1 or (WP_079472839.1 and WP_089900854.1) or (WP_089891246.1 and WP_089900854.1) or (WP_089893189.1 and WP_089900854.1) or (WP_089895513.1 and WP_089900854.1) or (WP_089895520.1 and WP_089900854.1) or (WP_089897116.1 and WP_089900854.1) or (WP_089898716.1 and WP_089900854.1)

15. Dimethyl sulfoxide reductase (Demethylmenaquinol 8) (DMSOR2e)
   2-Demethylmenaquinol 8 [cytosol] + Dimethyl sulfoxide [extracellular space] -> 2-Demethylmenaquinone 8 [cytosol] + Dimethyl sulfide [extracellular space] + H2O [extracellular space]

16. NADH dehydrogenase (demethylmenaquinone-8 & 0 protons) (NADH9)
   2-Demethylmenaquinone 8 + H+ + Nicotinamide adenine dinucleotide - reduced -> 2-Demethylmenaquinol 8 + Nicotinamide adenine dinucleotide  (cytosol)
   Genes: WP_089903066.1

Genes: WP_089901924.1, WP_089896256.1, WP_089901469.1, WP_089904022.1, WP_089889967.1, WP_089891511.1, WP_089897334.1, WP_089903066.1, WP_089903916.1, WP_089902173.1, WP_089902179.1, WP_089902176.1, WP_089890504.1, WP_089891818.1, WP_089891246.1, WP_089893656.1, WP_089897116.1, WP_089899100.1, WP_089900854.1, WP_089901509.1, WP_079472839.1, WP_089893189.1, WP_089895513.1, WP_089895520.1, WP_089898716.1